A KEGG organism pathway
Organism: Buttiauxella selenatireducens (Prokaryotes > Bacteria > Enterobacteria > Buttiauxella)
Derived from the reference map by orthology, which does not show that the pathway is active here.
Only part of this genome's gene assignments is listed here.

Reaction sequence 1:
1. L-Glutamate => L-Glutamyl-tRNA(Glu). tRNA(Glu) + L-Glutamate + ATP <=> L-Glutamyl-tRNA(Glu) + Diphosphate + AMP (R05578, EC 6.1.1.17). Catalysed by glutamyl-tRNA synthetase: gltX (RHD99_06245).
2. L-Glutamyl-tRNA(Glu) => (S)-4-Amino-5-oxopentanoate. L-Glutamyl-tRNA(Glu) + NADPH + H+ <=> (S)-4-Amino-5-oxopentanoate + tRNA(Glu) + NADP+ (R04109, EC 1.2.1.70). Catalysed by glutamyl-tRNA reductase: hemA (RHD99_13210).
3. (S)-4-Amino-5-oxopentanoate => 5-Aminolevulinate. 5-Aminolevulinate <=> (S)-4-Amino-5-oxopentanoate (R02272, EC 5.4.3.8). Catalysed by glutamate-1-semialdehyde 2,1-aminomutase: hemL (RHD99_19795).
4. 5-Aminolevulinate => Porphobilinogen. 2 5-Aminolevulinate <=> Porphobilinogen + 2 H2O (R00036, EC 4.2.1.24). Catalysed by porphobilinogen synthase: hemB (RHD99_22705).
5. Porphobilinogen => Hydroxymethylbilane. 4 Porphobilinogen + H2O <=> Hydroxymethylbilane + 4 Ammonia (R00084, EC 2.5.1.61). Catalysed by hydroxymethylbilane synthase: hemC (RHD99_22900).
6. Hydroxymethylbilane => Uroporphyrinogen III. Hydroxymethylbilane <=> Uroporphyrinogen III + H2O (R03165, EC 4.2.1.75). Catalysed by uroporphyrinogen-III synthase: hemD (RHD99_22905).
7. Uroporphyrinogen III => Coproporphyrinogen III. Uroporphyrinogen III <=> Coproporphyrinogen III + 4 CO2 (R03197, EC 4.1.1.37). Catalysed by uroporphyrinogen decarboxylase: hemE (RHD99_22480).
8. Coproporphyrinogen III => Protoporphyrinogen IX. Coproporphyrinogen III + Oxygen <=> Protoporphyrinogen IX + 2 CO2 + 2 H2O (R03220, EC 1.3.3.3). Catalysed by coproporphyrinogen III oxidase: hemF (RHD99_06110). Alternatively: Coproporphyrinogen III + 2 S-Adenosyl-L-methionine <=> Protoporphyrinogen IX + 2 CO2 + 2 L-Methionine + 2 5'-Deoxyadenosine (R06895, EC 1.3.98.3). Catalysed by oxygen-independent coproporphyrinogen III oxidase: hemN (RHD99_23650).
9. Protoporphyrinogen IX => Protoporphyrin. Protoporphyrinogen IX + 3 Quinone <=> Protoporphyrin + 3 Hydroquinone (R09489, EC 1.3.5.3). Catalysed by menaquinone-dependent protoporphyrinogen oxidase: hemG (RHD99_22660).
10. Protoporphyrin => Heme. Protoporphyrin + Fe2+ <=> Heme + 2 H+ (R00310, EC 4.98.1.1). Catalysed by protoporphyrin/coproporphyrin ferrochelatase: hemH (RHD99_18625).

Reaction sequence 2 (genes listed for only part of it):
1. Cob(II)yrinate a,c diamide => Adenosyl cobyrinate a,c diamide. 2 ATP + 2 Cob(II)yrinate a,c diamide + [Reduced NADPH---hemoprotein reductase] <=> 2 Triphosphate + 2 Adenosyl cobyrinate a,c diamide + [Oxidized NADPH---hemoprotein reductase] (R12184, EC 2.5.1.17). Catalysed by cob(I)alamin adenosyltransferase: cobO (RHD99_04780), cobO (RHD99_10845).
2. Adenosyl cobyrinate a,c diamide => Adenosyl cobyrinate hexaamide. Adenosyl cobyrinate a,c diamide + 4 L-Glutamine + 4 ATP + 4 H2O <=> Adenosyl cobyrinate hexaamide + 4 L-Glutamate + 4 Orthophosphate + 4 ADP (R05225, EC 6.3.5.10). Catalysed by adenosylcobyric acid synthase: RHD99_08295.
3. Adenosyl cobyrinate hexaamide => Adenosyl cobinamide. ATP + Adenosyl cobyrinate hexaamide + (R)-1-Aminopropan-2-ol <=> ADP + Orthophosphate + Adenosyl cobinamide (R07302, EC 6.3.1.10). Catalysed by adenosylcobinamide-phosphate synthase: cbiB (RHD99_04855), cbiB (RHD99_08220).
4. Adenosyl cobinamide => Adenosyl cobinamide phosphate. Adenosyl cobinamide + ATP <=> Adenosyl cobinamide phosphate + ADP (R05221, EC 2.7.1.156). Catalysed by adenosylcobinamide kinase / adenosylcobinamide-phosphate guanylyltransferase: cobU (RHD99_04930), cobU (RHD99_08300). Alternatively: Adenosyl cobinamide + GTP <=> Adenosyl cobinamide phosphate + GDP (R06558, EC 2.7.1.156). Catalysed by adenosylcobinamide kinase / adenosylcobinamide-phosphate guanylyltransferase: cobU.
Alternative to steps 3-4: Adenosyl cobyrinate hexaamide => Adenosyl cobinamide phosphate. Adenosyl cobyrinate hexaamide + D-1-Aminopropan-2-ol O-phosphate + ATP <=> Adenosyl cobinamide phosphate + ADP + Orthophosphate (R06529, EC 6.3.1.10). Catalysed by adenosylcobinamide-phosphate synthase: cbiB.
5. Adenosyl cobinamide phosphate => Adenosine-GDP-cobinamide. Adenosyl cobinamide phosphate + GTP <=> Adenosine-GDP-cobinamide + Diphosphate (R05222, EC 2.7.7.62). Catalysed by adenosylcobinamide kinase / adenosylcobinamide-phosphate guanylyltransferase: cobU.
6. New starting compound: Dimethylbenzimidazole => N1-(5-Phospho-alpha-D-ribosyl)-5,6-dimethylbenzimidazole. Nicotinate D-ribonucleotide + Dimethylbenzimidazole <=> Nicotinate + N1-(5-Phospho-alpha-D-ribosyl)-5,6-dimethylbenzimidazole + H+ (R04148, EC 2.4.2.21). Catalysed by nicotinate-nucleotide--dimethylbenzimidazole phosphoribosyltransferase: cobT (RHD99_04940), cobT (RHD99_08310).
7. N1-(5-Phospho-alpha-D-ribosyl)-5,6-dimethylbenzimidazole => alpha-Ribazole. Reaction R04594.
8. Adenosine-GDP-cobinamide + alpha-Ribazole => Cobamide coenzyme. Cobamide coenzyme + GMP <=> Adenosine-GDP-cobinamide + alpha-Ribazole (R05223, EC 2.7.8.26). Catalysed by adenosylcobinamide-GDP ribazoletransferase: cobS (RHD99_04935), cobS (RHD99_08305).

Reaction sequence 3:
1. L-Glutamyl-tRNA(Glu) => (S)-4-Amino-5-oxopentanoate. Reaction R04109 (hemA), as in step 2 of reaction sequence 1.
2. (S)-4-Amino-5-oxopentanoate => 5-Aminolevulinate. Reaction R02272 (hemL), as in step 3 of reaction sequence 1.
3. 5-Aminolevulinate => Porphobilinogen. Reaction R00036 (hemB), as in step 4 of reaction sequence 1.
4. Porphobilinogen => Hydroxymethylbilane. Reaction R00084 (hemC), as in step 5 of reaction sequence 1.
5. Hydroxymethylbilane => Uroporphyrinogen III. Reaction R03165 (hemD), as in step 6 of reaction sequence 1.
6. Uroporphyrinogen III => Precorrin 2. 2 S-Adenosyl-L-methionine + Uroporphyrinogen III <=> 2 S-Adenosyl-L-homocysteine + Precorrin 2 (R03194, EC 2.1.1.107). Catalysed by uroporphyrin-III C-methyltransferase / precorrin-2 dehydrogenase / sirohydrochlorin ferrochelatase: cysG (RHD99_01650); uroporphyrin-III C-methyltransferase: cobA (RHD99_04830); uroporphyrin-III C-methyltransferase: hemX (RHD99_22910).
7. Precorrin 2 => Sirohydrochlorin. Precorrin 2 + NAD+ <=> Sirohydrochlorin + NADH + H+ (R03947, EC 1.3.1.76). Catalysed by uroporphyrin-III C-methyltransferase / precorrin-2 dehydrogenase / sirohydrochlorin ferrochelatase: cysG.
8. Sirohydrochlorin => Siroheme. Siroheme + 2 H+ <=> Fe2+ + Sirohydrochlorin (R02864, EC 4.99.1.4). Catalysed by uroporphyrin-III C-methyltransferase / precorrin-2 dehydrogenase / sirohydrochlorin ferrochelatase: cysG.

Further reactions:
Cobalt-precorrin 5A => Cobalt-precorrin 5B. Cobalt-precorrin 5A + H2O <=> Cobalt-precorrin 5B + Acetaldehyde (R07772, EC 3.7.1.12). Catalysed by cobalt-precorrin 5A hydrolase: cbiG (RHD99_08250).
Cobalt-precorrin 5B => Cobalt-precorrin 6. Cobalt-precorrin 5B + S-Adenosyl-L-methionine <=> Cobalt-precorrin 6 + S-Adenosyl-L-homocysteine (R07773, EC 2.1.1.195). Catalysed by cobalt-precorrin-5B (C1)-methyltransferase: cbiD (RHD99_04865), cbiD (RHD99_08230).
Cobalt-precorrin 7 => Cobalt-precorrin 8. Cobalt-precorrin 7 + S-Adenosyl-L-methionine <=> Cobalt-precorrin 8 + S-Adenosyl-L-homocysteine (R07775, EC 2.1.1.289). Catalysed by cobalt-precorrin-7 (C5)-methyltransferase: cbiE (RHD99_04870).
Cobalt-precorrin 8 <=> Cobyrinate (R05814, EC 5.4.99.60). Catalysed by precorrin-8X/cobalt-precorrin-8 methylmutase: RHD99_04860.
Precorrin 8X <=> Hydrogenobyrinate (R05177, EC 5.4.99.61). Catalysed by precorrin-8X/cobalt-precorrin-8 methylmutase: RHD99_04860.
Coproporphyrin III => Fe-coproporphyrin III. Fe-coproporphyrin III + 2 H+ <=> Coproporphyrin III + Fe2+ (R11329, EC 4.99.1.9). Catalysed by protoporphyrin/coproporphyrin ferrochelatase: hemH.
Cob(I)yrinate a,c diamide => Adenosyl cobyrinate a,c diamide. Cob(I)yrinate a,c diamide + ATP <=> Adenosyl cobyrinate a,c diamide + Triphosphate (R05220, EC 2.5.1.17). Catalysed by cob(I)alamin adenosyltransferase: cobO.
Uroporphyrinogen I => Coproporphyrinogen I. Uroporphyrinogen I <=> Coproporphyrinogen I + 4 CO2 (R04972, EC 4.1.1.37). Catalysed by uroporphyrinogen decarboxylase: hemE.
Fe2+ => Fe3+. Oxygen + 4 Fe2+ + 4 H+ <=> 4 Fe3+ + 2 H2O (R00078, EC 1.16.3.1). Catalysed by bacterioferritin: bfr (RHD99_01815).
Heme => Heme O. Heme + H2O + trans,trans-Farnesyl diphosphate <=> Heme O + Diphosphate (R07411, EC 2.5.1.141). Catalysed by heme o synthase: cyoE (RHD99_18960).
Cob(I)alamin => Cobamide coenzyme. ATP + Cob(I)alamin <=> Triphosphate + Cobamide coenzyme (R01492, EC 2.5.1.154, 2.5.1.17). Catalysed by ethanolamine utilization cobalamin adenosyltransferase: eutT (RHD99_14190); cob(I)alamin adenosyltransferase: cobO.
L-Threonine O-3-phosphate => D-1-Aminopropan-2-ol O-phosphate. L-Threonine O-3-phosphate <=> D-1-Aminopropan-2-ol O-phosphate + CO2 (R06530, EC 4.1.1.81). Catalysed by threonine-phosphate decarboxylase: cobD (RHD99_04835), cobD (RHD99_17735).
Cobinamide => Adenosyl cobinamide. ATP + Cobinamide <=> Triphosphate + Adenosyl cobinamide (R07268, EC 2.5.1.17). Catalysed by cob(I)alamin adenosyltransferase: cobO.

The pathway described above: Porphyrin metabolism - Buttiauxella selenatireducens
KEGG pathway bsel00860
Class: Metabolism > Metabolism of cofactors and vitamins

Porphyrins are a group of chemical compounds with the backbone ring structure consisting of four linked pyrrole units. Metal complexes of porphyrins, as well as those of corrinoids with the one-carbon shorter ring structure, play important biological roles. They include iron-containing heme, magnesium-containing chlorophyll, nickel-containing coenzyme F430 and cobalt-containing cobamide (such as vitamin B12 coenzyme) as shown in this map.

Modules complete in this genome:
Heme biosynthesis, plants and bacteria, glutamate => heme (M00121)
Cobalamin biosynthesis, cobyrinate a,c-diamide => cobalamin (M00122)
Siroheme biosynthesis, glutamyl-tRNA => siroheme (M00846)
